Pathway: Cysteine and methionine metabolism - Bradyrhizobium guangdongense
KEGG pathway bgq00270
Organism: Bradyrhizobium guangdongense (Prokaryotes > Bacteria > Alphaproteobacteria > Bradyrhizobium)
Derived from the reference map by orthology, which does not show that the pathway is active here.
Class: Metabolism > Amino acid metabolism

Cysteine and methionine are sulfur-containing amino acids. Cysteine is synthesized from serine through different pathways in different organism groups. In bacteria and plants, cysteine is converted from serine (via acetylserine) by transfer of hydrogen sulfide. In animals, methionine-derived homocysteine is used as sulfur source and its condensation product with serine (cystathionine) is converted to cysteine. Cysteine is metabolized to pyruvate in multiple routes. Methionine is an essential amino acid, which animals cannot synthesize. In bacteria and plants, methionine is synthesized from aspartate. S-Adenosylmethionine (SAM), synthesized from methionine and ATP, is a methyl group donor in many important transfer reactions including DNA methylation for regulation of gene expression. SAM may also be used to regenerate methionine in the methionine salvage pathway.

Cysteine biosynthesis, serine => cysteine (module M00021, complete in this genome):
1. L-Serine <=> O-Acetyl-L-serine. L-Serine + Acetyl-CoA <=> O-Acetyl-L-serine + CoA (R00586, EC 2.3.1.30). Catalysed by serine O-acetyltransferase: X265_13030, cysE (X265_15730).
2. O-Acetyl-L-serine + Hydrogen sulfide => L-Cysteine. O-Acetyl-L-serine + Hydrogen sulfide <=> L-Cysteine + Acetate (R00897, EC 2.5.1.47). Catalysed by cysteine synthase: X265_18970, cysK (X265_20005), cysK (X265_12500), X265_02795, X265_04710.

Methionine biosynthesis, aspartate => homoserine => methionine (module M00017, partly present):
1. L-Aspartate => 4-Phospho-L-aspartate. ATP + L-Aspartate <=> ADP + 4-Phospho-L-aspartate (R00480, EC 2.7.2.4). Catalysed by aspartate kinase: X265_36920, X265_02885.
2. 4-Phospho-L-aspartate => L-Aspartate 4-semialdehyde. L-Aspartate 4-semialdehyde + Orthophosphate + NADP+ <=> 4-Phospho-L-aspartate + NADPH + H+ (R02291, EC 1.2.1.11). Catalysed by aspartate-semialdehyde dehydrogenase: X265_01745, X265_20035.
3. L-Aspartate 4-semialdehyde <=> L-Homoserine. L-Homoserine + NAD+ <=> L-Aspartate 4-semialdehyde + NADH + H+ (R01773, EC 1.1.1.3). Catalysed by homoserine dehydrogenase: X265_18325. Alternatively: L-Homoserine + NADP+ <=> L-Aspartate 4-semialdehyde + NADPH + H+ (R01775, EC 1.1.1.3). Catalysed by homoserine dehydrogenase: X265_18325.
4. L-Homoserine <=> O-Succinyl-L-homoserine. Succinyl-CoA + L-Homoserine <=> CoA + O-Succinyl-L-homoserine (R01777, EC 2.3.1.46). Catalysed by homoserine O-acetyltransferase/O-succinyltransferase: X265_33385, X265_32950, X265_09815; homoserine O-succinyltransferase/O-acetyltransferase: X265_02770.
5. O-Succinyl-L-homoserine => L-Cystathionine. Reaction R03260. No gene is listed for this step.
6. From the product of step 3: L-Homoserine => O-Phospho-L-homoserine. Reaction R01771. No gene is listed for this step.
7. O-Phospho-L-homoserine => L-Cystathionine. Reaction R13363. No gene is listed for this step.
8. L-Cystathionine => L-Homocysteine. L-Cystathionine + H2O <=> L-Homocysteine + Ammonia + Pyruvate (R01286, EC 4.4.1.13). Catalysed by cysteine-S-conjugate beta-lyase: metC (X265_18945).
9. L-Homocysteine => L-Methionine. 5-Methyltetrahydrofolate + L-Homocysteine <=> Tetrahydrofolate + L-Methionine (R00946, EC 2.1.1.13). Catalysed by 5-methyltetrahydrofolate--homocysteine methyltransferase: X265_06505. Alternatively: 5-Methyltetrahydropteroyltri-L-glutamate + L-Homocysteine <=> Tetrahydropteroyltri-L-glutamate + L-Methionine (R04405, EC 2.1.1.14). Catalysed by 5-methyltetrahydropteroyltriglutamate--homocysteine methyltransferase: X265_15595.

Methionine degradation (module M00035, partly present):
1. L-Methionine => S-Adenosyl-L-methionine. Orthophosphate + Diphosphate + S-Adenosyl-L-methionine <=> ATP + L-Methionine + H2O (R00177, EC 2.5.1.6). Catalysed by S-adenosylmethionine synthetase: X265_13965.
2. S-Adenosyl-L-methionine => S-Adenosyl-L-homocysteine. S-Adenosyl-L-methionine + DNA cytosine <=> S-Adenosyl-L-homocysteine + 5-Methylcytosine in DNA (R04858, EC 2.1.1.37). Catalysed by DNA (cytosine-5)-methyltransferase 1: X265_02205.
3. S-Adenosyl-L-homocysteine => L-Homocysteine. S-Adenosyl-L-homocysteine + H2O <=> Adenosine + L-Homocysteine (R00192, EC 3.13.2.1). Catalysed by adenosylhomocysteinase: X265_13970.
4. L-Serine + L-Homocysteine => L-Cystathionine. Reaction R01290. No gene is listed for this step.

Further reactions:
  5'-Methylthioadenosine => 5-Methylthio-D-ribose. 5'-Methylthioadenosine + H2O <=> Adenine + 5-Methylthio-D-ribose (R01401, EC 3.2.2.9). Catalysed by adenosylhomocysteine nucleosidase: X265_25975.
  5-Methylthio-D-ribose => S-Methyl-5-thio-D-ribose 1-phosphate. ATP + 5-Methylthio-D-ribose <=> ADP + S-Methyl-5-thio-D-ribose 1-phosphate (R04143, EC 2.7.1.100). Catalysed by 5-methylthioribose kinase: X265_21020.
  5'-Methylthioadenosine => S-Methyl-5-thio-D-ribose 1-phosphate. 5'-Methylthioadenosine + Orthophosphate <=> Adenine + S-Methyl-5-thio-D-ribose 1-phosphate (R01402, EC 2.4.2.28). Catalysed by 5'-methylthioadenosine phosphorylase: X265_35200; purine-nucleoside/S-methyl-5'-thioadenosine phosphorylase / adenosine deaminase: pgeF (X265_31570).
  S-Methyl-5-thio-D-ribose 1-phosphate <=> S-Methyl-5-thio-D-ribulose 1-phosphate (R04420, EC 5.3.1.23). Catalysed by methylthioribose-1-phosphate isomerase: mtnA (X265_35195).
  4-Methylthio-2-oxobutanoic acid => L-Methionine. 4-Methylthio-2-oxobutanoic acid + L-Glutamate <=> L-Methionine + 2-Oxoglutarate (R07396, EC 2.6.1.57). Catalysed by aromatic-amino-acid transaminase: X265_37560.
  S-Adenosyl-L-homocysteine => S-Ribosyl-L-homocysteine. S-Adenosyl-L-homocysteine + H2O <=> S-Ribosyl-L-homocysteine + Adenine (R00194, EC 3.2.2.9). Catalysed by adenosylhomocysteine nucleosidase: X265_25975.
  L-Methionine => Methanethiol. L-Methionine + H2O <=> Methanethiol + Ammonia + 2-Oxobutanoate (R00654, EC 4.4.1.11). Catalysed by methionine-gamma-lyase: X265_14150.
  Methanethiol => L-Methionine. O-Acetyl-L-homoserine + Methanethiol <=> L-Methionine + Acetate (R00651, EC 2.5.1.49). Catalysed by O-acetylhomoserine (thiol)-lyase: X265_21320, X265_04945, X265_02765.
  S-Adenosyl-L-methionine => N-Acyl-L-homoserine lactone + 5'-Methylthioadenosine. Acyl-[acyl-carrier protein] + S-Adenosyl-L-methionine <=> Acyl-carrier protein + 5'-Methylthioadenosine + N-Acyl-L-homoserine lactone (R08940, EC 2.3.1.184). Catalysed by acyl homoserine lactone synthase: X265_13355, X265_36350, X265_06165.
  L-Homoserine => O-Acetyl-L-homoserine. Acetyl-CoA + L-Homoserine <=> CoA + O-Acetyl-L-homoserine (R01776, EC 2.3.1.31). Catalysed by homoserine O-acetyltransferase/O-succinyltransferase: X265_33385, X265_32950, X265_09815; homoserine O-succinyltransferase/O-acetyltransferase: X265_02770.
  O-Acetyl-L-homoserine => L-Homocysteine. O-Acetyl-L-homoserine + Hydrogen sulfide <=> L-Homocysteine + Acetate (R01287, EC 2.5.1.49). Catalysed by O-acetylhomoserine (thiol)-lyase: X265_21320, X265_04945, X265_02765.
  O-Acetyl-L-homoserine => L-Homocysteine. O-Acetyl-L-homoserine + Thiosulfate + Thioredoxin + H+ <=> L-Homocysteine + Sulfite + Thioredoxin disulfide + Acetate (R02026). Catalysed by O-acetylhomoserine (thiol)-lyase: X265_21320, X265_04945, X265_02765.
  2-Oxobutanoate <=> (S)-2-Aminobutanoate. (S)-2-Aminobutanoate + 2-Oxoglutarate <=> 2-Oxobutanoate + L-Glutamate (R10991, EC 2.6.1.42). Catalysed by branched-chain amino acid aminotransferase: X265_02815, X265_31615.
  (S)-2-Aminobutanoate => gamma-L-Glutamyl-L-2-aminobutyrate. ATP + L-Glutamate + (S)-2-Aminobutanoate <=> ADP + Orthophosphate + gamma-L-Glutamyl-L-2-aminobutyrate (R10993, EC 6.3.2.2). Catalysed by glutamate---cysteine ligase: X265_34070.
  gamma-L-Glutamyl-L-2-aminobutyrate => Ophthalmate. ATP + gamma-L-Glutamyl-L-2-aminobutyrate + Glycine <=> ADP + Orthophosphate + Ophthalmate (R10994, EC 6.3.2.3). Catalysed by glutathione synthase: X265_00875.
  O-Succinyl-L-homoserine => L-Homocysteine. O-Succinyl-L-homoserine + Hydrogen sulfide <=> L-Homocysteine + Succinate (R01288, EC 2.5.1.-). Catalysed by O-succinylhomoserine sulfhydrylase: X265_34510.
  L-Cysteine <=> Pyruvate. L-Cysteine + H2O <=> Hydrogen sulfide + Pyruvate + Ammonia (R00782, EC 4.4.1.13). Catalysed by cysteine-S-conjugate beta-lyase: metC.
  3-Sulfino-L-alanine => 3-Sulfinylpyruvate. 3-Sulfino-L-alanine + 2-Oxoglutarate <=> 3-Sulfinylpyruvate + L-Glutamate (R02619, EC 2.6.1.1). Catalysed by aspartate aminotransferase: X265_38460, X265_35740, X265_31405, X265_39480, X265_39810.
  Mercaptopyruvate => Pyruvate. Mercaptopyruvate + Thioredoxin <=> Hydrogen sulfide + Pyruvate + Thioredoxin disulfide (R03105, EC 2.8.1.2). Catalysed by thiosulfate/3-mercaptopyruvate sulfurtransferase: X265_28250, X265_09750, X265_14980.
  L-Cysteine <=> Mercaptopyruvate. L-Cysteine + 2-Oxoglutarate <=> Mercaptopyruvate + Glutamate (R00896, EC 2.6.1.1). Catalysed by aspartate aminotransferase: X265_38460, X265_35740, X265_31405, X265_39480, X265_39810.
  L-Cysteate <=> 3-Sulfopyruvate. L-Cysteate + 2-Oxoglutarate <=> 3-Sulfopyruvate + L-Glutamate (R02433, EC 2.6.1.1). Catalysed by aspartate aminotransferase: X265_38460, X265_35740, X265_31405, X265_39480, X265_39810.
  L-Cystine => Thiocysteine. L-Cystine + H2O <=> Pyruvate + Ammonia + Thiocysteine (R02408, EC 4.4.1.13). Catalysed by cysteine-S-conjugate beta-lyase: metC.
  O-Phospho-L-serine <=> 3-Phosphonooxypyruvate. O-Phospho-L-serine + 2-Oxoglutarate <=> 3-Phosphonooxypyruvate + L-Glutamate (R04173, EC 2.6.1.52). Catalysed by phosphoserine aminotransferase: X265_31330.
  3-Phosphonooxypyruvate <=> 3-Phospho-D-glycerate. 3-Phospho-D-glycerate + NAD+ <=> 3-Phosphonooxypyruvate + NADH + H+ (R01513, EC 1.1.1.95). Catalysed by D-3-phosphoglycerate dehydrogenase / 2-oxoglutarate reductase: X265_31325, X265_04810, X265_10450, X265_19610, X265_25150, X265_07845, X265_26360.
  O-Phospho-L-serine => L-Cysteine. O-Phospho-L-serine + Hydrogen sulfide <=> L-Cysteine + Orthophosphate (R07274, EC 2.5.1.47). Catalysed by cysteine synthase: X265_18970, cysK, X265_02795, X265_04710.
  1-Aminocyclopropane-1-carboxylate => 2-Oxobutanoate. 1-Aminocyclopropane-1-carboxylate + H2O <=> 2-Oxobutanoate + Ammonia (R00997, EC 3.5.99.7). Catalysed by 1-aminocyclopropane-1-carboxylate deaminase: X265_02785.
  (2R)-3-Sulfolactate <=> 3-Sulfopyruvate. (2R)-3-Sulfolactate + NAD+ <=> 3-Sulfopyruvate + NADH + H+ (R07136, EC 1.1.1.37). Catalysed by malate dehydrogenase: mdh (X265_01990).

Compounds on the reference map, across all species:
S-Adenosyl-L-methionine; S-Adenosyl-L-homocysteine; Pyruvate; L-Alanine; L-Aspartate; Glutathione; Sulfate; L-Serine; L-Methionine; Sulfite; L-Cysteine; 2-Oxobutanoate; L-Homocysteine; 5'-Methylthioadenosine; 3-Phospho-D-glycerate; L-Homoserine; Hydrogen sulfide; Methanethiol; L-Aspartate 4-semialdehyde; L-Cystine; L-Cysteate; 3-Sulfino-L-alanine; D-Cysteine; Mercaptopyruvate; O-Acetyl-L-serine; O-Phospho-L-serine; O-Acetyl-L-homoserine; O-Succinyl-L-homoserine; S-Adenosylmethioninamine; 4-Methylthio-2-oxobutanoic acid; 1-Aminocyclopropane-1-carboxylate; L-Homocystine; Thiocysteine; Dehydroalanine; L-Cystathionine; (S)-2-Aminobutanoate; L-Methionine S-oxide; 4-Phospho-L-aspartate; 5-Methylthio-D-ribose; N-Formylmethionine; 3-Phosphonooxypyruvate; S-Inosyl-L-homocysteine; S-Ribosyl-L-homocysteine; S-Methyl-5-thio-D-ribose 1-phosphate; S-Methyl-5-thio-D-ribulose 1-phosphate; Nicotianamine; Aminoacyl-L-methionine; S-Glutathionyl-L-cysteine; 3-Sulfinylpyruvate; 3-Sulfopyruvate; 3-Mercaptolactate; S-Sulfo-L-cysteine; Ethylene; 3-(Methylthio)propanoate; Sulfur dioxide; 1-Deoxy-D-xylulose 5-phosphate; HSO3-; (S)-3-Sulfolactate; (2R)-3-Sulfolactate; 1,2-Dihydroxy-5-(methylthio)pent-1-en-3-one; 2,3-Diketo-5-methylthiopentyl-1-phosphate; 2-Hydroxy-3-keto-5-methylthiopentenyl-1-phosphate; N-Acyl-L-homoserine lactone; 5'-S-Methyl-5'-thioinosine; gamma-L-Glutamyl-L-2-aminobutyrate; Ophthalmate; S-Methyl-1-thio-D-xylulose 5-phosphate

Modules complete in this genome:
  Cysteine biosynthesis, serine => cysteine (M00021)

Related pathways:
  Glycolysis / Gluconeogenesis; Alanine, aspartate and glutamate metabolism; Glycine, serine and threonine metabolism; Valine, leucine and isoleucine biosynthesis; Taurine and hypotaurine metabolism; Glutathione metabolism; Pyruvate metabolism; Propanoate metabolism; Pantothenate and CoA biosynthesis; Terpenoid backbone biosynthesis; Sulfur metabolism
